Organism: Brassica napus
Source: MapMan bin assignment (PLAZA 5.0)

Genes assigned to this bin (2):
- A10p04640
- C05p04300

MapMan bin: Chromatin organisation > DNA methylation > RNA-independent DNA methylation > ASI1-AIPP1-EDM2 chromatin silencing regulator complex > component AIPP1/EDM3
Identifier: 12.5.2.5.2
Parent bin: Chromatin organisation > DNA methylation > RNA-independent DNA methylation > ASI1-AIPP1-EDM2 chromatin silencing regulator complex
